Organism: Homo sapiens

Components:
1. NEK7 (Serine/threonine-protein kinase Nek7, UniProt Q8TDX7)
2. NEK6 (Serine/threonine-protein kinase Nek6, UniProt Q9HC98)

hu.MAP: huMAP3_01991.1
Evidence: machine learning method evidence used in automatic assertion (ECO:0008004)

Complex: Predicted complex NEK6-NEK7
Complex Portal accession: CPX-18057